A KEGG organism pathway
Organism: Halobacteriovorax marinus (Prokaryotes > Bacteria > Bdellovibrionota > Halobacteriovorax)
Projected from a reference pathway through KEGG orthologs, so not all of it need apply to this organism.

Reactions:
- 1D-myo-Inositol 3-phosphate => myo-Inositol. 1D-myo-Inositol 3-phosphate + H2O <=> myo-Inositol + Orthophosphate (R01187, EC 3.1.3.25). Catalysed by myo-inositol-1(or 4)-monophosphatase: suhB (BMS_0612).
- Inositol 1-phosphate => myo-Inositol. Inositol 1-phosphate + H2O <=> myo-Inositol + Orthophosphate (R01185, EC 3.1.3.25). Catalysed by myo-inositol-1(or 4)-monophosphatase: suhB.
- 3-Oxopropanoate => Acetyl-CoA. 3-Oxopropanoate + CoA + NAD+ <=> Acetyl-CoA + CO2 + NADH + H+ (R00705, EC 1.2.1.18, 1.2.1.27). Catalysed by malonate-semialdehyde dehydrogenase (acetylating) / methylmalonate-semialdehyde dehydrogenase: iolA (BMS_0595).
- 3-Oxopropanoate => Acetyl-CoA. 3-Oxopropanoate + CoA + NADP+ <=> Acetyl-CoA + CO2 + NADPH + H+ (R00706, EC 1.2.1.18). Catalysed by malonate-semialdehyde dehydrogenase (acetylating) / methylmalonate-semialdehyde dehydrogenase: iolA.
- Glycerone phosphate => D-Glyceraldehyde 3-phosphate. D-Glyceraldehyde 3-phosphate <=> Glycerone phosphate (R01015, EC 5.3.1.1). Catalysed by triosephosphate isomerase (TIM): tpiA (BMS_2885).
- myo-Inositol 4-phosphate => myo-Inositol. myo-Inositol 4-phosphate + H2O <=> myo-Inositol + Orthophosphate (R01186, EC 3.1.3.25). Catalysed by myo-inositol-1(or 4)-monophosphatase: suhB.

Name of this pathway: Inositol phosphate metabolism - Halobacteriovorax marinus
KEGG pathway bmx00562
Class: Metabolism > Carbohydrate metabolism
